Organism: Mycobacterium ostraviense. Proteins placed by automatic annotation (unreviewed entries).

Other members. Genes: A4G28_06745 (A0A163TND1), A4G28_06760 (A0A163TNI4), A4G28_06765 (A0A163TNL9), A4G28_04910 (A0A163Z526), A4G28_04895 (A0A163Z5X6), A4G28_04900 (A0A163Z5Z2), A4G28_04905 (A0A163Z5Z6), A4G28_20600 (A0A164AGG2), A4G28_07355 (A0A164BMV5)

Pathway: mycobactin biosynthesis (siderophore biosynthesis) in Mycobacterium ostraviense.
